Organism: Brassica rapa
Source: MapMan bin assignment (PLAZA 5.0)

Genes assigned to this bin (1):
- BraA10t43541Z

MapMan bin: DNA damage response > nonhomologous end-joining (NHEJ) repair > LIG4-XRCC4 ligase complex > DNA ligase component LIG4
Identifier: 14.4.3.1
Parent bin: DNA damage response > nonhomologous end-joining (NHEJ) repair > LIG4-XRCC4 ligase complex
